Organism: Arabidopsis thaliana
Source: MapMan bin assignment (Mercator4 X4, Ensembl Plants 39)

Genes assigned to this bin (2):
- EDA36 (Pyridoxal phosphate (PLP)-dependent transferases superfamily protein)
- SHM6 (serine hydroxymethyltransferase 6)

MapMan bin: Amino acid metabolism > biosynthesis > serine family > glycine > serine hydroxymethyltransferase
Identifier: 4.1.4.3.1
Parent bin: Amino acid metabolism > biosynthesis > serine family > glycine
